Organism: Trochodendron aralioides
Source: MapMan bin assignment (PLAZA 5.0)

Genes assigned to this bin (1):
- TAR623G1126

MapMan bin: Cell cycle organisation > DNA replication > endoreduplication > somatic DNA topoisomerase VI complex > subunit TOP6B
Identifier: 13.2.6.1.2
Parent bin: Cell cycle organisation > DNA replication > endoreduplication > somatic DNA topoisomerase VI complex
